A KEGG organism pathway
Organism: Phenylobacterium sp. NIBR 498073 (Prokaryotes > Bacteria > Alphaproteobacteria > Phenylobacterium)
The steps and any description are KEGG's general ones. This genome's genes are matched to them by orthology.
Only part of this genome's gene assignments is listed here.

Reactions:
* Glycerone phosphate => D-Glyceraldehyde 3-phosphate. D-Glyceraldehyde 3-phosphate <=> Glycerone phosphate (R01015, EC 5.3.1.1). Catalysed by triosephosphate isomerase (TIM): tpiA (O4N75_13000).

The pathway described above: Inositol phosphate metabolism - Phenylobacterium sp. NIBR 498073
KEGG pathway phey00562
Class: Metabolism > Carbohydrate metabolism
